One subsystem of EMBL GEMs Leuconostoc fallax KCTC 3537, a genome-scale metabolic model of Leuconostoc fallax KCTC 3537: 9 reactions.
The model file names no subsystems; reactions are grouped by the subsystem or pathway that their identifiers have in BiGG, VMH, KEGG or MetaCyc, so a group may be only a fragment of its pathway.

1. FASm220
   3 H+ + (S)-Methylmalonyl-CoA + 2 Nicotinamide adenine dinucleotide phosphate - reduced + Arachidic acid => CO2 + Coenzyme A + H2O + 2 Nicotinamide adenine dinucleotide phosphate + Methyl behenic acid  (cytosol)

2. FASm240
   3 H+ + (S)-Methylmalonyl-CoA + 2 Nicotinamide adenine dinucleotide phosphate - reduced + Methyl behenic acid => CO2 + Coenzyme A + H2O + 2 Nicotinamide adenine dinucleotide phosphate + Dimethyl lignoceric acid  (cytosol)

3. FASm260
   3 H+ + (S)-Methylmalonyl-CoA + 2 Nicotinamide adenine dinucleotide phosphate - reduced + Dimethyl lignoceric acid => CO2 + Coenzyme A + H2O + 2 Nicotinamide adenine dinucleotide phosphate + Tri-methyl hexacosanoate  (cytosol)

4. FASm280
   3 H+ + (S)-Methylmalonyl-CoA + 2 Nicotinamide adenine dinucleotide phosphate - reduced + Tri-methyl hexacosanoate => CO2 + Coenzyme A + H2O + 2 Nicotinamide adenine dinucleotide phosphate + Tetra-methyl octacosanoate  (cytosol)

5. PDIMAS
   2 H+ + 2 Tetra-methyl octacosanoate + Phthiocerol A => 2 H2O + Phthiocerol dimycocerosate A (Mtb)  (cytosol)

6. PREPTHS
   14 H+ + 2 Malonyl-CoA + 2 (S)-Methylmalonyl-CoA + 10 Nicotinamide adenine dinucleotide phosphate - reduced + Eicosanoyl-ACP (n-C20:0) => 2 CO2 + 4 Coenzyme A + 5 H2O + 10 Nicotinamide adenine dinucleotide phosphate + Phthiocerol precursor bound ACP  (cytosol)

7. PREPHACPH
   H2O + Phthiocerol precursor bound ACP => Acyl carrier protein + H+ + Phthiocerol precursor  (cytosol)

8. PHTHDLS
   H+ + Phthiocerol precursor => CO2 + Phthiodolone  (cytosol)

9. PHTHS
   S-Adenosyl-L-methionine + Nicotinamide adenine dinucleotide phosphate - reduced + Phthiodolone => S-Adenosyl-L-homocysteine + Nicotinamide adenine dinucleotide phosphate + Phthiocerol A  (cytosol)

Subsystem: Membrane Metabolism